Pathway: ABC transporters - Tepidiforma flava
KEGG pathway tfla02010
Organism: Tepidiforma flava (Prokaryotes > Bacteria > Chloroflexota > Tepidiforma)
The steps and any description are KEGG's general ones. This genome's genes are matched to them by orthology.
Class: Environmental Information Processing > Membrane transport

Interactions and regulation (reference wiring, genes placed by orthology)
- Orthophosphate is linked to the complex of pstB + pstA + pstC (relation type not given).
- Tungstate is linked to O0235_07850 [tupC] (relation type not given).
- Lipopolysaccharide is linked to O0235_04130 [wzt] (relation type not given).
- Fe3+ is linked to the complex of O0235_06705 [afuC] + O0235_06710 [afuB] (relation type not given).
- Molybdate is linked to the complex of O0235_13695 [modC] + modB + modA (relation type not given).
- L-Valine/L-Leucine/L-Isoleucine is linked to the complex of O0235_02345 [livF]/O0235_06885 [livF] + O0235_02350 [livG]/O0235_06890 [livG] + O0235_02355 [livM]/O0235_06875 [livM] + O0235_02360 [livH]/O0235_06880 [livH] + O0235_06870 [livK] (relation type not given).
- Urea is linked to urtC (relation type not given).
- Oligopeptide is linked to the complex of O0235_13385 [oppF] + O0235_13390 [oppD] + O0235_13735 [oppC] + O0235_13740 [oppB] + O0235_13745 [oppA] (relation type not given).
- Zinc cation/Manganese/Fe2+ is linked to O0235_03295 [troB] (relation type not given).
- Cobalt ion is linked to cbiQ (relation type not given).
- Nickel is linked to cbiQ (relation type not given).

Genes
- O0235_02350: ATP-binding cassette domain-containing protein [K01995]
- O0235_06890: ABC transporter ATP-binding protein [K01995]
- O0235_02345: ABC transporter ATP-binding protein [K01996]
- O0235_06885: ABC transporter ATP-binding protein [K01996]
- O0235_02360: branched-chain amino acid ABC transporter permease [K01997]
- O0235_06880: branched-chain amino acid ABC transporter permease [K01997]
- O0235_02355: branched-chain amino acid ABC transporter permease [K01998]
- O0235_06875: branched-chain amino acid ABC transporter permease [K01998]
- O0235_06870: ABC transporter substrate-binding protein [K01999]
- cbiQ (O0235_10085): cobalt/nickel transport system permease protein [K02008]
- O0235_06705: ABC transporter ATP-binding protein [K02010; EC 7.2.2.7]
- O0235_06710: iron ABC transporter permease [K02011]
- O0235_13695: ABC transporter ATP-binding protein [K02017; EC 7.3.2.5]
- modB (O0235_13700): molybdate transport system permease protein [K02018]
- modA (O0235_13705): molybdate transport system substrate-binding protein [K02020]
- pstB (O0235_04205): phosphate ABC transporter ATP-binding protein PstB [K02036; EC 7.3.2.1]
- pstC (O0235_04195): phosphate transport system permease protein [K02037]
- pstA (O0235_04200): phosphate transport system permease protein [K02038]
- O0235_07850: ATP-binding cassette domain-containing protein [K06857; EC 7.3.2.6]
- O0235_04130: ABC transporter ATP-binding protein [K09691; EC 7.5.2.14]
- O0235_13385: dipeptide ABC transporter ATP-binding protein [K10823]
- O0235_03295: metal ABC transporter ATP-binding protein [K11710; EC 7.2.2.5]
- urtC (O0235_01425): urea transport system permease protein [K11961]
- O0235_13745: peptide ABC transporter substrate-binding protein [K15580]
- O0235_13740: ABC transporter permease [K15581]
- O0235_13735: ABC transporter permease [K15582]
- O0235_13390: ABC transporter ATP-binding protein [K15583]
